MapMan bin: Solute transport > carrier-mediated transport > CDF superfamily > CDF family
Species: Salvia bowleyana
Database: MapMan bin assignment (PLAZA 5.0)
Identifier: 24.2.9.2
Parent bin: Solute transport > carrier-mediated transport > CDF superfamily
Child terms with annotated genes: Solute transport > carrier-mediated transport > CDF superfamily > CDF family > iron/zinc cation transporter (Fe/Zn-CDF) (1); Solute transport > carrier-mediated transport > CDF superfamily > CDF family > manganese cation transporter (Mn-CDF) (7); Solute transport > carrier-mediated transport > CDF superfamily > CDF family > zinc cation transporter (Zn-CDF) (3)

Solute transport > carrier-mediated transport > CDF superfamily > CDF family > iron/zinc cation transporter (Fe/Zn-CDF) (1):
SalBow3G3633

Solute transport > carrier-mediated transport > CDF superfamily > CDF family > manganese cation transporter (Mn-CDF) (7):
SalBow3G3649, SalBow4G0214, SalBow6G5165, SalBow8G1376, SalBow8G2142, SalBow8G4043, SalBow8G5136

Solute transport > carrier-mediated transport > CDF superfamily > CDF family > zinc cation transporter (Zn-CDF) (3):
SalBow1G4248, SalBow6G0162, SalBow6G0891
